Organism: Candidatus Nitrosacidicoccus tergens. Proteins placed by automatic annotation (unreviewed entries).

Sub-pathway: glycolate from 2-phosphoglycolate
Step 1 of 1: phosphoglycolate phosphatase (EC 3.1.3.18). Genes: NSCAC_1268 (A0A7G1QAR4)
  2-phosphoglycolate + H2O = glycolate + phosphate [RHEA:14369]

Pathway: glycolate biosynthesis (organic acid metabolism) in Candidatus Nitrosacidicoccus tergens.
